L-glutamate degradation via mesaconate pathway in Natronorubrum aibiense

Class: Amino-acid degradation. Proteins placed by automatic annotation (unreviewed entries).

Sub-pathway: acetate and pyruvate from L-glutamate
Step 1 of 4: methylaspartate mutase (EC 5.4.99.1). Genes: glmS (GCU68_02000, A0A5P9NZY3), glmS (GCU68_13745, A0A5P9P5T7), glmE (GCU68_13740, A0A5P9P5W8)
  (2S,3S)-3-methyl-L-aspartate = L-glutamate [RHEA:12857]
Step 2 of 4: methylaspartate ammonia-lyase (EC 4.3.1.2). Genes: GCU68_13735 (A0A5P9P6F0)
  (2S,3S)-3-methyl-L-aspartate = mesaconate + NH4(+) [RHEA:12829]
